A KEGG organism pathway
Organism: Verminephrobacter eiseniae (Prokaryotes > Bacteria > Betaproteobacteria > Verminephrobacter)
The steps and any description are KEGG's general ones. This genome's genes are matched to them by orthology.

Reactions:
* L-Methionine => S-Adenosyl-L-methionine. Orthophosphate + Diphosphate + S-Adenosyl-L-methionine <=> ATP + L-Methionine + H2O (R00177, EC 2.5.1.6). Catalysed by S-adenosylmethionine synthetase: Veis_4844.
* 3-Dehydroshikimate => 3,5-Dehydroshikimate. 3-Dehydroshikimate + NADP+ <=> 3,5-Dehydroshikimate + NADPH + H+ (R12885, EC 1.1.1.25). Catalysed by shikimate dehydrogenase: Veis_2197.

This pathway is Biosynthesis of various plant secondary metabolites - Verminephrobacter eiseniae.
KEGG pathway vei00999
Class: Metabolism > Biosynthesis of other secondary metabolites
